Sulfate assimilation in Moniliophthora roreri MCA 2997

Class: Sulfur metabolism. Proteins placed by automatic annotation (unreviewed entries).

Member: sulfate adenylyltransferase (EC 2.7.7.4); adenylyl-sulfate kinase (EC 2.7.1.25). Genes: MET3 (Moror_6817, V2XS69)
  sulfate + ATP + H(+) = adenosine 5'-phosphosulfate + diphosphate [RHEA:18133]
  adenosine 5'-phosphosulfate + ATP = 3'-phosphoadenylyl sulfate + ADP + H(+) [RHEA:24152]
